L-methionine biosynthesis via salvage pathway in Caloramator fervidus

Class: Amino-acid biosynthesis. Proteins placed by automatic annotation (unreviewed entries).

Sub-pathway: L-methionine from S-methyl-5-thio-alpha-D-ribose 1-phosphate
Step 1 of 6: S-methyl-5-thioribose-1-phosphate isomerase (EC 5.3.1.23). Genes: mtnA (SAMN05660865_01302, A0A1H5VU13)
  5-(methylsulfanyl)-alpha-D-ribose 1-phosphate = 5-(methylsulfanyl)-D-ribulose 1-phosphate [RHEA:19989]

Not placed at a step:
Other members. Genes: SAMN05660865_00761 (A0A1H5U0F6)
